Lysine degradation - Streptomyces coeruleorubidus
KEGG pathway scoe00310
Organism: Streptomyces coeruleorubidus (Prokaryotes > Bacteria > Actinomycetota > Streptomyces)
The steps and any description are KEGG's general ones. This genome's genes are matched to them by orthology.
Class: Metabolism > Amino acid metabolism

Lysine degradation, bacteria, L-lysine => glutarate => succinate/acetyl-CoA (module M00957, partly present):
1) L-Lysine => 5-Aminopentanamide. L-Lysine + Oxygen <=> 5-Aminopentanamide + CO2 + H2O (R00449, EC 1.13.12.2). Catalysed by lysine 2-monooxygenase: CP976_08235.
2) 5-Aminopentanamide => 5-Aminopentanoate. 5-Aminopentanamide + H2O <=> 5-Aminopentanoate + Ammonia (R02273, EC 3.5.1.30). Catalysed by 5-aminopentanamidase: CP976_08240.
3) 5-Aminopentanoate <=> 5-Oxopentanoate. 5-Aminopentanoate + 2-Oxoglutarate <=> 5-Oxopentanoate + L-Glutamate (R02274, EC 2.6.1.48). Catalysed by 4-aminobutyrate aminotransferase / (S)-3-amino-2-methylpropionate transaminase / 5-aminovalerate transaminase: gabT (CP976_31250).
4) 5-Oxopentanoate <=> Glutarate. 5-Oxopentanoate + NAD+ + H2O <=> Glutarate + NADH + H+ (R02401, EC 1.2.1.20). Catalysed by succinate-semialdehyde dehydrogenase / glutarate-semialdehyde dehydrogenase: CP976_01145, CP976_01685, CP976_06400, CP976_26510.
5) Glutarate + 2-Oxoglutarate => (S)-2-Hydroxyglutarate + Succinate. Reaction R12216. No gene is listed for this step.
6) (S)-2-Hydroxyglutarate => 2-Oxoglutarate. (S)-2-Hydroxyglutarate + Quinone <=> 2-Oxoglutarate + Hydroquinone (R12217, EC 1.1.5.13). Catalysed by (S)-2-hydroxyglutarate dehydrogenase: CP976_20885.
7) From the product of step 4: Glutarate => Glutaryl-CoA. Reaction R13035. No gene is listed for this step.
8) Glutaryl-CoA => Crotonoyl-CoA. Glutaryl-CoA + Electron-transferring flavoprotein <=> Crotonoyl-CoA + Reduced electron-transferring flavoprotein + CO2 (R02488, EC 1.3.8.6). Catalysed by glutaryl-CoA dehydrogenase: CP976_09900, CP976_23045.
9) Crotonoyl-CoA => (S)-3-Hydroxybutanoyl-CoA. (S)-3-Hydroxybutanoyl-CoA <=> Crotonoyl-CoA + H2O (R03026, EC 4.2.1.17). Catalysed by enoyl-CoA hydratase: CP976_30100; 3-hydroxyacyl-CoA dehydrogenase / enoyl-CoA hydratase / 3-hydroxybutyryl-CoA epimerase: CP976_36955.
10) (S)-3-Hydroxybutanoyl-CoA <=> Acetoacetyl-CoA. (S)-3-Hydroxybutanoyl-CoA + NAD+ <=> Acetoacetyl-CoA + NADH + H+ (R01975, EC 1.1.1.35). Catalysed by 3-hydroxyacyl-CoA dehydrogenase / enoyl-CoA hydratase / 3-hydroxybutyryl-CoA epimerase: CP976_36955.
11) Acetoacetyl-CoA => Acetyl-CoA. 2 Acetyl-CoA <=> CoA + Acetoacetyl-CoA (R00238, EC 2.3.1.9). Catalysed by acetyl-CoA C-acetyltransferase: CP976_01040, CP976_03940, CP976_18015, CP976_25145, CP976_29645, CP976_36950.

Further reactions:
Enzyme N6-(dihydrolipoyl)lysine => Enzyme N6-(lipoyl)lysine. Enzyme N6-(dihydrolipoyl)lysine + NAD+ <=> Enzyme N6-(lipoyl)lysine + NADH + H+ (R07618, EC 1.8.1.4). Catalysed by dihydrolipoyl dehydrogenase: lpdA (CP976_12605).
Cadaverine => 5-Aminopentanal. Cadaverine + 2-Oxoglutarate <=> 5-Aminopentanal + L-Glutamate (R12214, EC 2.6.1.82). Catalysed by putrescine aminotransferase: CP976_32290.
L-Lysine => N6-(L-1,3-Dicarboxypropyl)-L-lysine. N6-(L-1,3-Dicarboxypropyl)-L-lysine + NAD+ + H2O <=> L-Lysine + 2-Oxoglutarate + NADH + H+ (R00715, EC 1.5.1.7). Catalysed by saccharopine dehydrogenase (NAD+, L-lysine forming): CP976_36405.
L-Hydroxylysine => 5-Phosphooxy-L-lysine. GTP + L-Hydroxylysine <=> GDP + 5-Phosphooxy-L-lysine (R03378, EC 2.7.1.81). Catalysed by hydroxylysine kinase: CP976_06705.
4-Trimethylammoniobutanal => 4-Trimethylammoniobutanoate. 4-Trimethylammoniobutanal + NAD+ + H2O <=> 4-Trimethylammoniobutanoate + NADH + H+ (R03283, EC 1.2.1.3). Catalysed by aldehyde dehydrogenase (NAD+): CP976_03010, CP976_09670, CP976_13565, CP976_24255, CP976_27265.
